# Pentose phosphate pathway - Hyphomonas neptunium
KEGG pathway hne00030
Organism: Hyphomonas neptunium (Prokaryotes > Bacteria > Alphaproteobacteria > Hyphomonas)
Derived from the reference map by orthology, which does not show that the pathway is active here.
Class: Metabolism > Carbohydrate metabolism

The pentose phosphate pathway is a process of glucose turnover that produces NADPH as reducing equivalents and pentoses as essential parts of nucleotides. There are two different phases in the pathway. One is irreversible oxidative phase in which glucose-6P is converted to ribulose-5P by oxidative decarboxylation, and NADPH is generated. The other is reversible non-oxidative phase in which phosphorylated sugars are interconverted to generate xylulose-5P, ribulose-5P, and ribose-5P. Phosphoribosyl pyrophosphate (PRPP) formed from ribose-5P is an activated compound used in the biosynthesis of histidine and purine/pyrimidine nucleotides. This pathway map also shows the Entner-Doudoroff pathway where 6-P-gluconate is dehydrated and then cleaved into pyruvate and glyceraldehyde-3P.

## Pentose phosphate pathway, non-oxidative phase, fructose-6P => ribose-5P (module M00007, complete in this genome)
Step 1: D-Fructose 6-phosphate + D-Glyceraldehyde 3-phosphate <=> D-Erythrose 4-phosphate + D-Xylulose 5-phosphate (R01067, EC 2.2.1.1). Catalysed by transketolase: tkt (HNE_3455).
Step 2: D-Erythrose 4-phosphate + D-Fructose 6-phosphate <=> Sedoheptulose 7-phosphate + D-Glyceraldehyde 3-phosphate. Sedoheptulose 7-phosphate + D-Glyceraldehyde 3-phosphate <=> D-Erythrose 4-phosphate + D-Fructose 6-phosphate (R08575, EC 2.2.1.2). Catalysed by transaldolase: HNE_3235.
Step 3: Sedoheptulose 7-phosphate + D-Glyceraldehyde 3-phosphate <=> D-Ribose 5-phosphate + D-Xylulose 5-phosphate (R01641, EC 2.2.1.1). Catalysed by transketolase: tkt.
Step 4: D-Xylulose 5-phosphate <=> D-Ribulose 5-phosphate. D-Ribulose 5-phosphate <=> D-Xylulose 5-phosphate (R01529, EC 5.1.3.1). Catalysed by ribulose-phosphate 3-epimerase: rpe (HNE_3370).
Step 5: D-Ribulose 5-phosphate <=> D-Ribose 5-phosphate. D-Ribose 5-phosphate <=> D-Ribulose 5-phosphate (R01056, EC 5.3.1.6). Catalysed by ribose 5-phosphate isomerase A: rpiA (HNE_0706).

## Entner-Doudoroff pathway, glucose-6P => glyceraldehyde-3P + pyruvate (module M00008, complete in this genome)
Step 1: beta-D-Glucose 6-phosphate => D-Glucono-1,5-lactone 6-phosphate. beta-D-Glucose 6-phosphate + NADP+ <=> D-Glucono-1,5-lactone 6-phosphate + NADPH + H+ (R02736, EC 1.1.1.363, 1.1.1.49). Catalysed by glucose-6-phosphate 1-dehydrogenase: zwf (HNE_1738).
Step 2: D-Glucono-1,5-lactone 6-phosphate => 6-Phospho-D-gluconate. D-Glucono-1,5-lactone 6-phosphate + H2O <=> 6-Phospho-D-gluconate (R02035, EC 3.1.1.31). Catalysed by 6-phosphogluconolactonase: pgl (HNE_1739).
Step 3: 6-Phospho-D-gluconate => 2-Dehydro-3-deoxy-6-phospho-D-gluconate. 6-Phospho-D-gluconate <=> 2-Dehydro-3-deoxy-6-phospho-D-gluconate + H2O (R02036, EC 4.2.1.12). Catalysed by phosphogluconate dehydratase: edd (HNE_1740).
Step 4: 2-Dehydro-3-deoxy-6-phospho-D-gluconate <=> D-Glyceraldehyde 3-phosphate + Pyruvate (R05605, EC 4.1.2.14). Catalysed by 2-dehydro-3-deoxyphosphogluconate aldolase / (4S)-4-hydroxy-2-oxoglutarate aldolase: eda (HNE_1187).

## Pentose phosphate pathway (Pentose phosphate cycle) (module M00004, partly present)
Step 1: beta-D-Glucose 6-phosphate => D-Glucono-1,5-lactone 6-phosphate. Reaction R02736 (zwf), as in step 1 of module M00008. Alternatively: beta-D-Glucose 6-phosphate + NAD+ <=> D-Glucono-1,5-lactone 6-phosphate + NADH + H+ (R10907, EC 1.1.1.363). Catalysed by glucose-6-phosphate 1-dehydrogenase: zwf.
Step 2: D-Glucono-1,5-lactone 6-phosphate => 6-Phospho-D-gluconate. Reaction R02035 (pgl), as in step 2 of module M00008.
Step 3: 6-Phospho-D-gluconate => D-Ribulose 5-phosphate. Reaction R01528 or R10221. No gene is listed for this step.
Step 4: D-Ribulose 5-phosphate <=> D-Xylulose 5-phosphate. Reaction R01529 (rpe), as in step 4 of module M00007.
Step 5: From the product of step 3: D-Ribulose 5-phosphate <=> D-Ribose 5-phosphate. Reaction R01056 (rpiA), as in step 5 of module M00007.
Step 6: D-Ribose 5-phosphate + D-Xylulose 5-phosphate <=> Sedoheptulose 7-phosphate + D-Glyceraldehyde 3-phosphate. Reaction R01641 (tkt), as in step 3 of module M00007.
Step 7: Sedoheptulose 7-phosphate + D-Glyceraldehyde 3-phosphate <=> D-Erythrose 4-phosphate + D-Fructose 6-phosphate. Reaction R08575 (HNE_3235), as in step 2 of module M00007.
Step 8: D-Erythrose 4-phosphate + D-Xylulose 5-phosphate <=> D-Fructose 6-phosphate + D-Glyceraldehyde 3-phosphate. Reaction R01067 (tkt), as in step 1 of module M00007.
Step 9: D-Fructose 6-phosphate <=> alpha-D-Glucose 6-phosphate. alpha-D-Glucose 6-phosphate <=> D-Fructose 6-phosphate (R13199, EC 5.3.1.9). Catalysed by glucose-6-phosphate isomerase: pgi (HNE_1733).
Step 10: alpha-D-Glucose 6-phosphate <=> beta-D-Glucose 6-phosphate (R02739, EC 5.3.1.9). Catalysed by glucose-6-phosphate isomerase: pgi.

## Further reactions
* D-Fructose 1,6-bisphosphate <=> D-Glyceraldehyde 3-phosphate. D-Fructose 1,6-bisphosphate <=> Glycerone phosphate + D-Glyceraldehyde 3-phosphate (R01068, EC 4.1.2.13). Catalysed by fructose-bisphosphate aldolase, class I: fda (HNE_3181).
* D-Ribose 5-phosphate <=> 5-Phospho-alpha-D-ribose 1-diphosphate. ATP + D-Ribose 5-phosphate <=> AMP + 5-Phospho-alpha-D-ribose 1-diphosphate (R01049, EC 2.7.6.1). Catalysed by ribose-phosphate pyrophosphokinase: prs (HNE_0362).
* D-Fructose 1,6-bisphosphate => D-Fructose 6-phosphate. D-Fructose 1,6-bisphosphate + H2O <=> D-Fructose 6-phosphate + Orthophosphate (R00762, EC 3.1.3.11). Catalysed by fructose-1,6-bisphosphatase II / sedoheptulose-1,7-bisphosphatase: glpX (HNE_2309).
* alpha-D-Glucose 6-phosphate <=> beta-D-Fructose 6-phosphate (R02740, EC 5.3.1.9). Catalysed by glucose-6-phosphate isomerase: pgi.
* D-Glucono-1,5-lactone => D-Gluconic acid. D-Glucono-1,5-lactone + H2O <=> D-Gluconic acid (R01519, EC 3.1.1.17). Catalysed by gluconolactonase: HNE_0464.
* D-Ribose <=> D-Ribose 5-phosphate. ATP + D-Ribose <=> ADP + D-Ribose 5-phosphate (R01051, EC 2.7.1.15). Catalysed by ribokinase: rbsK (HNE_0207).
* alpha-D-Ribose 1-phosphate <=> D-Ribose 5-phosphate (R01057, EC 5.4.2.2). Catalysed by phosphomannomutase / phosphoglucomutase: HNE_3238.
* Deoxyribose <=> 2-Deoxy-D-ribose 5-phosphate. 2-Deoxy-D-ribose 5-phosphate + ADP <=> Deoxyribose + ATP (R02750, EC 2.7.1.15). Catalysed by ribokinase: rbsK.

## Compounds on the reference map, across all species
Pyruvate; D-Glucose; D-Fructose 6-phosphate; D-Ribose 5-phosphate; D-Glyceraldehyde 3-phosphate; 5-Phospho-alpha-D-ribose 1-diphosphate; D-Ribose; 3-Phospho-D-glycerate; D-Glucono-1,5-lactone; D-Ribulose 5-phosphate; 2-Dehydro-3-deoxy-D-gluconate; beta-D-Glucose; D-Xylulose 5-phosphate; D-Gluconic acid; D-Glycerate; D-Erythrose 4-phosphate; 6-Phospho-D-gluconate; D-Fructose 1,6-bisphosphate; D-Glyceraldehyde; alpha-D-Ribose 1-phosphate; 2-Phospho-D-glycerate; alpha-D-Glucose 6-phosphate; 2-Deoxy-D-ribose 1-phosphate; 2-Deoxy-D-ribose 5-phosphate; D-Ribose 1,5-bisphosphate; beta-D-Glucose 6-phosphate; D-Ribulose 1,5-bisphosphate; 6-Phospho-2-dehydro-D-gluconate; D-Glucono-1,5-lactone 6-phosphate; Deoxyribose; Sedoheptulose; 2-Amino-2-deoxy-D-gluconate; 2-Dehydro-3-deoxy-6-phospho-D-gluconate; Sedoheptulose 7-phosphate; D-arabino-Hex-3-ulose 6-phosphate; 2-Keto-D-gluconic acid; D-Glucosaminate-6-phosphate

## Modules complete in this genome
* PRPP biosynthesis, ribose-5P => PRPP (M00005)
* Pentose phosphate pathway, non-oxidative phase, fructose-6P => ribose-5P (M00007)
* Entner-Doudoroff pathway, glucose-6P => glyceraldehyde-3P + pyruvate (M00008)

## Related pathways
* Glycolysis / Gluconeogenesis; Pentose and glucuronate interconversions; Galactose metabolism; Purine metabolism; Pyrimidine metabolism; Histidine metabolism; Glyoxylate and dicarboxylate metabolism; Vitamin B6 metabolism
